Gut microbiome atlas model msp_0356: Lipoic acid metabolism
Organism: unclassified Clostridiales 5 (metagenomic species pangenome msp_0356)
3 reactions.
The model file names no subsystems; reactions are grouped by the subsystem or pathway that their identifiers have in BiGG, VMH, KEGG or MetaCyc, so a group may be only a fragment of its pathway.

- ATP + H+ + Lipoate <-> PPi + Lipoyl-AMP in the cytosol. ATP:lipoate adenylyltransferase (EC 2.7.7.63), no gene assigned.
- Lipoyl-AMP + Apoprotein -> AMP + H+ + Protein N6-(lipoyl)lysine in the cytosol. rxn07585 (EC 2.7.7.63), no gene assigned.
- 2 S-Adenosyl-L-methionine + 2 S + Protein N6-(octanoyl)lysine -> 2 L-Methionine + 2 5'-Deoxyadenosine + Protein N6-(lipoyl)lysine in the cytosol. protein N6-(octanoyl)lysine:sulfur sulfurtransferase (EC 2.8.1.8), no gene assigned.